# Riboflavin metabolism - Heyndrickxia vini
KEGG pathway bvj00740
Organism: Heyndrickxia vini (Prokaryotes > Bacteria > Bacilli > Heyndrickxia)
Projected from a reference pathway through KEGG orthologs, so not all of it need apply to this organism.
Only part of this genome's gene assignments is listed here.
Class: Metabolism > Metabolism of cofactors and vitamins

Riboflavin biosynthesis, plants and bacteria, GTP => riboflavin/FMN/FAD (module M00125, complete in this genome):
1) GTP => 2,5-Diamino-6-(5-phospho-D-ribosylamino)pyrimidin-4(3H)-one. GTP + 4 H2O <=> Formate + 2,5-Diamino-6-(5-phospho-D-ribosylamino)pyrimidin-4(3H)-one + 2 Orthophosphate (R00425, EC 3.5.4.25). Catalysed by GTP cyclohydrolase II: I5776_15395.
2) 2,5-Diamino-6-(5-phospho-D-ribosylamino)pyrimidin-4(3H)-one => 5-Amino-6-(5'-phosphoribosylamino)uracil. 2,5-Diamino-6-(5-phospho-D-ribosylamino)pyrimidin-4(3H)-one + H2O <=> 5-Amino-6-(5'-phosphoribosylamino)uracil + Ammonia (R03459, EC 3.5.4.26). Catalysed by diaminohydroxyphosphoribosylaminopyrimidine deaminase / 5-amino-6-(5-phosphoribosylamino)uracil reductase: ribD (I5776_15300).
3) 5-Amino-6-(5'-phosphoribosylamino)uracil => 5-Amino-6-(5'-phospho-D-ribitylamino)uracil. 5-Amino-6-(5'-phospho-D-ribitylamino)uracil + NADP+ <=> 5-Amino-6-(5'-phosphoribosylamino)uracil + NADPH + H+ (R03458, EC 1.1.1.193). Catalysed by diaminohydroxyphosphoribosylaminopyrimidine deaminase / 5-amino-6-(5-phosphoribosylamino)uracil reductase: ribD.
4) 5-Amino-6-(5'-phospho-D-ribitylamino)uracil => 5-Amino-6-(1-D-ribitylamino)uracil. 5-Amino-6-(5'-phospho-D-ribitylamino)uracil + H2O <=> 5-Amino-6-(1-D-ribitylamino)uracil + Orthophosphate (R07280, EC 3.1.3.104). Catalysed by 5-amino-6-(5-phospho-D-ribitylamino)uracil phosphatase: I5776_14305.
5) New starting compound: D-Ribulose 5-phosphate => L-3,4-Dihydroxybutan-2-one 4-phosphate. D-Ribulose 5-phosphate <=> L-3,4-Dihydroxybutan-2-one 4-phosphate + Formate (R07281, EC 4.1.99.12). Catalysed by 3,4-dihydroxy 2-butanone 4-phosphate synthase: ribB (I5776_15290).
6) 5-Amino-6-(1-D-ribitylamino)uracil + L-3,4-Dihydroxybutan-2-one 4-phosphate => 6,7-Dimethyl-8-(D-ribityl)lumazine. 5-Amino-6-(1-D-ribitylamino)uracil + L-3,4-Dihydroxybutan-2-one 4-phosphate <=> 6,7-Dimethyl-8-(D-ribityl)lumazine + 2 H2O + Orthophosphate (R04457, EC 2.5.1.78). Catalysed by 6,7-dimethyl-8-ribityllumazine synthase: I5776_15285.
7) 6,7-Dimethyl-8-(D-ribityl)lumazine => Riboflavin. 2 6,7-Dimethyl-8-(D-ribityl)lumazine <=> Riboflavin + 5-Amino-6-(1-D-ribitylamino)uracil (R00066, EC 2.5.1.9). Catalysed by riboflavin synthase: ribE (I5776_15295).
8) Riboflavin => FMN. ATP + Riboflavin <=> ADP + FMN (R00549, EC 2.7.1.26). Catalysed by riboflavin kinase / FMN adenylyltransferase: ribF (I5776_12485).
9) FMN => FAD. ATP + FMN <=> Diphosphate + FAD (R00161, EC 2.7.7.2). Catalysed by riboflavin kinase / FMN adenylyltransferase: ribF.

Further reactions:
  FMN => Reduced FMN. Reduced FMN + NADP+ <=> FMN + NADPH + H+ (R05706, EC 1.5.1.38). Catalysed by FMN reductase: ssuE (I5776_11760).
  FAD => FADH2. FAD + NADPH + H+ <=> FADH2 + NADP+ (R09520, EC 1.5.1.45). Catalysed by FAD reductase [NAD(P)H]: I5776_05115.
  FAD => FADH2. FADH2 + NAD+ <=> FAD + NADH + H+ (R09748, EC 1.5.1.45). Catalysed by FAD reductase [NAD(P)H]: I5776_05115.
  Dimethylallyl diphosphate => Dimethylallyl phosphate. Dimethylallyl diphosphate + H2O <=> Dimethylallyl phosphate + Orthophosphate (R12896, EC 3.6.1.-). Catalysed by ADP-ribose diphosphatase: I5776_08770.
  Prenol => Dimethylallyl phosphate. Prenol + ATP <=> Dimethylallyl phosphate + ADP (R12897, EC 2.7.1.-). Catalysed by hydroxyethylthiazole kinase: thiM (I5776_10605).

Modules complete in this genome:
  Riboflavin biosynthesis, plants and bacteria, GTP => riboflavin/FMN/FAD (M00125)
